EMBL GEMs Gordonia araii NBRC 100433: Phosphate and sulfur
Organism: Gordonia araii NBRC 100433
8 reactions and 2 genes.
The model file names no subsystems; reactions are grouped by the subsystem or pathway that their identifiers have in BiGG, VMH, KEGG or MetaCyc, so a group may be only a fragment of its pathway.

reaction | equation | compartment | EC | gene rule | PMID
FMN dependent monooxygenase  ethanesulfonate | O2 + Ethanesulfonate + Flavin mononucleotide reduced -> Acetaldehyde + FMN + H+ + H2O + Sulfite | cytosol | - | WP_007323251.1 | -
Sulfite reductase  NADPH2 | 4 H+ + 3 NADPH + Sulfite -> 3 H2O + Hydrogen sulfide + 3 NADP+ | cytosol | 1.8.1.2 | WP_007323597.1 | -
FmnRD dependent monooxygenase  methanesulfonate | Methanesulfonate + O2 + Flavin mononucleotide reduced -> Formaldehyde + FMN + H+ + H2O + Sulfite | cytosol | - | WP_007323251.1 | -
FMN dependent monooxygenase  butanesulfonate | O2 + Butanesulfonate + Flavin mononucleotide reduced -> Butanal + FMN + H+ + H2O + Sulfite | cytosol | - | WP_007323251.1 | -
FMN dependent monooxygenase  hexanesulfonate | O2 + Flavin mononucleotide reduced + Hexanesulfonate -> FMN + H+ + H2O + Sulfite + Hexanal | cytosol | - | WP_007323251.1 | -
FMN dependent monooxygenase  taurine | O2 + Taurine + Flavin mononucleotide reduced -> FMN + H+ + H2O + Sulfite + Aminoacetaldehyde | cytosol | - | WP_007323251.1 | -
FMN dependent monooxygenase  sulfoacetate | O2 + Flavin mononucleotide reduced + Sulfoacetate -> FMN + Glyoxylate + H+ + H2O + Sulfite | cytosol | - | WP_007323251.1 | -
FMN dependent monooxygenase  isethionate | O2 + Flavin mononucleotide reduced + Isethionate -> FMN + Glycolaldehyde + H+ + H2O + Sulfite | cytosol | - | WP_007323251.1 | -

Genes: WP_007323251.1, WP_007323597.1